EMBL GEMs Thorsellia anophelis DSM 18579: genome-scale metabolic model of Thorsellia anophelis DSM 18579
Built automatically with CarveMe from the RefSeq genome (Machado et al. 2018, PMID 30192979).

The model has 1988 reactions, 1416 metabolites and 784 genes. Metabolites by compartment: cytosol 798, periplasm 354, extracellular space 264.
The model file names no subsystems; reactions are grouped by the subsystem or pathway that their identifiers have in BiGG, VMH, KEGG or MetaCyc, so a group may be only a fragment of its pathway.

Subsystems (reactions, genes):
- Exchange and demand reactions: 259, 0
- Transport, Outer Membrane Porin: 218, 11
- Glycerophospholipid metabolism: 199, 22
- Transport, Inner Membrane: 196, 105
- Cell Envelope Biosynthesis: 132, 51
- Nucleotide Salvage Pathway: 121, 52
- Cofactor and Prosthetic Group Biosynthesis: 117, 111
- Alternate Carbon Metabolism: 87, 66
- Transport: 64, 83
- Lipopolysaccharide Biosynthesis / Recycling: 58, 42
- Inorganic Ion Transport and Metabolism: 41, 32
- Membrane Lipid Metabolism: 39, 22
- Transport, extracellular: 33, 24
- Transport, Outer Membrane: 27, 17
- Arginine and proline metabolism: 27, 24
- Oxidative Phosphorylation: 23, 39
- Purine and Pyrimidine Biosynthesis: 22, 21
- Tyrosine, Tryptophan, and Phenylalanine Metabolism: 19, 19
- Glycolysis / Gluconeogenesis: 19, 26
- Valine, leucine, and isoleucine metabolism: 17, 15
- Methionine Metabolism: 17, 15
- Cysteine Metabolism: 14, 16
- Histidine metabolism: 14, 14
- Murein Recycling: 13, 14
- Threonine and Lysine Metabolism: 13, 14
- Murein Biosynthesis: 12, 8
- Pyruvate metabolism: 10, 10
- Citric Acid Cycle: 10, 15
- Folate Metabolism: 10, 6
- Pentose phosphate pathway: 10, 11
- Reactions with no subsystem: 9, 6
- Glycine and Serine Metabolism: 9, 11
- Lysine metabolism: 8, 4
- Nitrogen metabolism: 7, 4
- Methylglyoxal Metabolism: 7, 6
- Alanine and Aspartate Metabolism: 6, 7
- NAD Metabolism: 6, 4
- Anaplerotic Reactions: 5, 5
- Carbohydrates and related molecules: 4, 3
- 4 hydroxyphenylacetate catabolism: 4, 2
- Aromatic Compounds Degradation, B Ketoadipate pathway: 4, 2
- Glutamate metabolism: 4, 3
- Glyoxylate Metabolism: 4, 3
- Amino acids and related molecules: 4, 1
- Aromatic Acid Breakdown: 3, 6
- Riboflavin metabolism: 3, 3
- Glycerolipid metabolism: 3, 4
- ATP-driven transport: 3, 4
- Amino Acid Metabolism: 2, 2
- Aromatic Compound degradation: 2, 0
- Butanoate metabolism: 2, 2
- Nucleotides: 2, 1
- Putative Transporters: 2, 2
- Fatty Acid Metabolism: 2, 0
- Glucan Metabolism: 2, 1
- Nitrite metabolism: 2, 2
- Tyrosine metabolism: 2, 1
- Oxidoreduction of electron transfer metabolites: 2, 14
- Biomass and maintenance functions: 2, 3
- Pyrimidine metabolism: 2, 2
- Respiration: 2, 1
- Glycine, serine, alanine, and threonine metabolism: 2, 2
- Xylan Metabolism: 2, 1
- Sulfur metabolism: 1, 1
- Purine metabolism: 1, 1
- beta-Alanine metabolism: 1, 0
- Alternate Carbon and Nitrogen source, Amines and Polyamines Metabolism: 1, 0
- Starch and sucrose metabolism: 1, 1
- Other Amino Acid Metabolism: 1, 1
- Glyoxylate and dicarboxylate metabolism: 1, 1
- Calvin cycle/Pentose phosphate pathway: 1, 1
- Laminarine Metabolism: 1, 1
- Nucleotide Metabolism: 1, 1
- Polyprenyl Metabolism: 1, 1
- Inositol phosphate metabolism: 1, 0
- Other: 1, 0
- Nitrate Reduction Pathway: 1, 0
- ORN transport: 1, 4
- Vitamins and Cofactor Biosynthesis: 1, 1
- Raffinose Metabolism: 1, 1
- Alternate Carbon source: 1, 0
- Pentose and glucuronate interconversions: 1, 1
- Fructose and mannose metabolism: 1, 1
- Secondary transporters: 1, 0
- SUCC transport: 1, 1
- Cofactor and Prosthetic Group Metabolism: 1, 3
- Tryptophan metabolism: 1, 2

Biomass reaction Biomass reaction: 0.000215957 10-Formyltetrahydrofolate + 0.497466 L-Alanine + 0.000215957 S-Adenosyl-L-methionine + 0.286451 L-Arginine + 0.233442 L-Asparagine + 0.233442 L-Aspartate + 52.4155 ATP + 0.00504062 Calcium + 0.00504062 Chloride + 0.000557809 Coenzyme A + 9.68419e-05 Co2+ + 0.129292 CTP + 0.000686609 Cu2+ + 0.0886878 L-Cysteine + 0.0253397 DATP + 0.0261638 DCTP + 0.0261638 DGTP + 0.0253397 DTTP + 0.000215957 Flavin adenine dinucleotide oxidized + 0.00650293 Fe2+ + 0.00756142 Fe3+ + 0.254849 L-Glutamine + 0.254849 L-Glutamate + 0.59329 Glycine + 0.208303 GTP + 47.0666 H2O + 0.0917461 L-Histidine + 0.281354 L-Isoleucine + 0.189029 Potassium + 0.436303 L-Leucine + 0.332324 L-Lysine + 0.148832 L-Methionine + 0.00840103 Magnesium + 0.000215957 5,10-Methylenetetrahydrofolate + 0.000669178 Mn2+ + 9.68419e-05 Menaquinol 8 + 0.00177318 Nicotinamide adenine dinucleotide + 0.000432883 Nicotinamide adenine dinucleotide phosphate + 0.179414 L-Phenylalanine + 0.214074 L-Proline + 0.000215957 Pyridoxal 5'-phosphate + 0.000215957 Riboflavin + 0.208977 L-Serine + 0.004201 Sulfate + 0.000215957 5,6,7,8-Tetrahydrofolate + 0.000215957 Thiamine diphosphate + 0.245675 L-Threonine + 0.0550478 L-Tryptophan + 0.133541 L-Tyrosine + 0.0968419 Undecaprenyl-diphospho-N-acetylmuramoyl-(N-acetylglucosamine)-L-ala-D-glu-meso-2,6-diaminopimeloyl-D-ala-D-ala + 0.139553 UTP + 0.409798 L-Valine + 0.000330231 Zinc => 52.2462 ADP + 52.2462 H+ + 52.242 Phosphate + 0.749462 Diphosphate